Gluconeogenesis in Saccharibacillus brassicae ATSA2

Genome GCF_006542275.1 (Bacilli); 1 of 6 orthologous groups present.

- SuhB, Archaeal fructose-1,6-bisphosphatase (COG0483; EC 3.1.3.11): FFV09_RS14030 (WP_141448407.1, 286 aa)
Not found in this genome: PpsA (COG0574), PckA (COG1866), PckG (COG1274), Fbp (COG0158), FbpC (COG3855)
